Pathway: alpha-Linolenic acid metabolism - Xiphophorus maculatus (southern platyfish)
KEGG pathway xma00592
Organism: Xiphophorus maculatus (southern platyfish) (Eukaryotes > Animals > Fishes > other Teleostei)
The steps and any description are KEGG's general ones. This genome's genes are matched to them by orthology.
Class: Metabolism > Lipid metabolism

Reactions:
OPC8-CoA => trans-2-Enoyl-OPC8-CoA. OPC8-CoA + FAD <=> trans-2-Enoyl-OPC8-CoA + FADH2 (R07888, EC 1.3.3.6). Catalysed by acyl-CoA oxidase: acox3 (102224659), acox1 (102236229).
3-Oxo-OPC8-CoA => OPC6-CoA. OPC6-CoA + Acetyl-CoA <=> CoA + 3-Oxo-OPC8-CoA (R07891, EC 2.3.1.16). Catalysed by acetyl-CoA acyltransferase 1: acaa1 (102223074).
OPC6-CoA => trans-2-Enoyl-OPC6-CoA. OPC6-CoA + FAD <=> trans-2-Enoyl-OPC6-CoA + FADH2 (R07892, EC 1.3.3.6). Catalysed by acyl-CoA oxidase: acox3, acox1.
3-Oxo-OPC6-CoA => OPC4-CoA. OPC4-CoA + Acetyl-CoA <=> CoA + 3-Oxo-OPC6-CoA (R07895, EC 2.3.1.16). Catalysed by acetyl-CoA acyltransferase 1: acaa1.
OPC4-CoA => trans-2-Enoyl-OPC4-CoA. OPC4-CoA + FAD <=> trans-2-Enoyl-OPC4-CoA + FADH2 (R07896, EC 1.3.3.6). Catalysed by acyl-CoA oxidase: acox3, acox1.
3-Oxo-OPC4-CoA => (+)-7-Isojasmonic acid CoA. (+)-7-Isojasmonic acid CoA + Acetyl-CoA <=> CoA + 3-Oxo-OPC4-CoA (R07899, EC 2.3.1.16). Catalysed by acetyl-CoA acyltransferase 1: acaa1.
(9Z,12Z,15Z)-Octadecatrienoic acid => Stearidonic acid. (9Z,12Z,15Z)-Octadecatrienoic acid + Reduced acceptor + Oxygen <=> Stearidonic acid + Acceptor + 2 H2O (R07861, EC 1.14.19.-). Catalysed by acyl-CoA 6-desaturase (Delta-6 desaturase): 102222635, 102222890, fads2 (102223144).
Phosphatidylcholine => (9Z,12Z,15Z)-Octadecatrienoic acid. Phosphatidylcholine + H2O <=> 1-Acyl-sn-glycero-3-phosphocholine + (9Z,12Z,15Z)-Octadecatrienoic acid (R07859, EC 3.1.1.4). Catalysed by secretory phospholipase A2: 102218967, 102219264, 102219520, 102220693, pla2g12b (102223321), pla2g10 (102232521), 102233490, pla2g12a (102234505), pla2g3 (102235934), proca1 (111611909); phospholipase B1, membrane-associated: plb1 (102223452), 102225455, si:dkey-177p2.18 (111611425); cytosolic phospholipase A2: pla2g4ab (102235312), pla2g4c (111611546); calcium-independent phospholipase A2: pla2g6 (102230844); HRAS-like suppressor 3: 102221396, 102228999, 102230685, plaat1l (102235351).
Phosphatidylcholine => (9Z,12Z,15Z)-Octadecatrienoic acid. Phosphatidylcholine + H2O <=> 2-Acyl-sn-glycero-3-phosphocholine + (9Z,12Z,15Z)-Octadecatrienoic acid (R07860, EC 3.1.1.32). Catalysed by HRAS-like suppressor 3: 102221396, 102228999, 102230685, plaat1l.
